# Histidine metabolism - Candidatus Arsenophonus lipoptenae
KEGG pathway asy00340
Organism: Candidatus Arsenophonus lipoptenae (Prokaryotes > Bacteria > Enterobacteria > Arsenophonus)
Genes are placed on KEGG's reference pathway by orthology. The organism may not use every step.
Only part of this genome's gene assignments is listed here.
Class: Metabolism > Amino acid metabolism

## Reactions
  L-Glutamate + L-Cysteine => gamma-L-Glutamyl-L-cysteine. ATP + L-Glutamate + L-Cysteine <=> ADP + Orthophosphate + gamma-L-Glutamyl-L-cysteine (R00894, EC 6.3.2.2). Catalysed by glutamate---cysteine ligase: gshA (AUT07_00379).
